Unassigned in Corynebacterium accolens ATCC 49725
Subsystem of AGORA2 Corynebacterium accolens ATCC 49725, a genome-scale metabolic model of Corynebacterium accolens ATCC 49725, version 2.01. It holds 4 reactions and 3 genes.

1. Oxaloacetate Decarboxylase (OAADC), EC 1.1.1.38, 1.1.1.40, 4.1.1.-, 4.1.1.3
   proton + Oxaloacetate => Carbon dioxide + Pyruvate  (cytosol)
   Genes: HMPREF0276_RS10675

2. ATP:(R)-Glycerate 3-Phosphotransferase Ec:2.7.1.31 (r0339)
   ATP + D-glycerate => 3-Phospho-D-glycerate + ADP + proton  (cytosol)
   Genes: HMPREF0276_RS05555

3. Isocitrate:NADP+ Oxidoreductase (Decarboxylating) Ec:1.1.1.42 (r0422)
   Isocitrate + Nicotinamide adenine dinucleotide phosphate <=> oxalatosuccinate(3-) + proton + Nicotinamide adenine dinucleotide phosphate - reduced  (cytosol)
   Genes: HMPREF0276_RS02925

4. Oxalosuccinate:NADP+ Oxidoreductase (Decarboxylating) Ec:1.1.1.42 (r0082)
   oxalatosuccinate(3-) + proton => 2-Oxoglutarate + Carbon dioxide  (cytosol)
   Genes: HMPREF0276_RS02925